Protein modification > cysteine disulfide formation > endoplasmic reticulum > protein disulfide isomerase (PDI-L)
Vaccinium macrocarpon, MapMan bin assignment (PLAZA 5.0)

Identifier: 18.12.1.4
Parent bin: Protein modification > cysteine disulfide formation > endoplasmic reticulum

Genes assigned to this bin (4):
- vmacro14438
- vmacro12768
- vmacro18895
- vmacro00842
